Organism: Stutzerimonas nosocomialis. Proteins placed by automatic annotation (unreviewed entries).

Sub-pathway: XMP from xanthine
Step 1 of 1: xanthine phosphoribosyltransferase (EC 2.4.2.22). Genes: xpt (DN820_03105, A0A5R9QHZ6)
  XMP + diphosphate = xanthine + 5-phospho-alpha-D-ribose 1-diphosphate [RHEA:10800]

Pathway: XMP biosynthesis via salvage pathway (purine metabolism) in Stutzerimonas nosocomialis.
